C5-Branched dibasic acid metabolism in Tetrapisispora phaffii
Subsystem of ecModel_batch_improved (Yeast-Species-GEMs, ec_Tetrapisispora_phaffii_GEM), a genome-scale metabolic model of Tetrapisispora phaffii. It holds 7 reactions and 3 genes.

1. 2-aceto-2-hydroxybutanoate synthase (arm)
   2-oxobutanoate + H+ + pyruvate => pmet_r_0016  (mitochondrion)
   Genes: (G8C1L5_TETPH and G8BW51_TETPH) or (G8C1L5_TETPH and G8BW51_TETPH) or G8BW51_TETPH or G8BW51_TETPH

2. 2-aceto-2-hydroxybutanoate synthase (No1)
   pmet_r_0016 [mitochondrion] + 1.7253e-05 prot_G8BW51 [cytoplasm] + 1.7253e-05 prot_G8C1L5 [cytoplasm] => (S)-2-acetyl-2-hydroxybutanoate [mitochondrion] + CO2 [mitochondrion]
   Genes: G8C1L5_TETPH and G8BW51_TETPH

3. 2-aceto-2-hydroxybutanoate synthase (No2)
   pmet_r_0016 [mitochondrion] + 1.7253e-05 prot_G8BW51 [cytoplasm] => (S)-2-acetyl-2-hydroxybutanoate [mitochondrion] + CO2 [mitochondrion]
   Genes: G8C1L5_TETPH and G8BW51_TETPH

4. 3-isopropylmalate dehydrogenase (No1)
   (2R,3S)-3-isopropylmalate + NAD + 3.0694e-05 prot_G8BPW4 => (2S)-2-isopropyl-3-oxosuccinate + H+ + NADH  (cytoplasm)
   Genes: G8BPW4_TETPH

5. acetolactate synthase (arm)
   H+ + 2 pyruvate => pmet_r_0097  (mitochondrion)
   Genes: (G8C1L5_TETPH and G8BW51_TETPH) or (G8C1L5_TETPH and G8BW51_TETPH) or G8BW51_TETPH or G8BW51_TETPH

6. acetolactate synthase (No1)
   3.4507e-05 prot_G8BW51 [cytoplasm] + 3.4507e-05 prot_G8C1L5 [cytoplasm] + pmet_r_0097 [mitochondrion] => 2-acetyllactic acid [mitochondrion] + CO2 [mitochondrion]
   Genes: G8C1L5_TETPH and G8BW51_TETPH

7. acetolactate synthase (No2)
   3.4507e-05 prot_G8BW51 [cytoplasm] + pmet_r_0097 [mitochondrion] => 2-acetyllactic acid [mitochondrion] + CO2 [mitochondrion]
   Genes: G8C1L5_TETPH and G8BW51_TETPH